# Thiamine metabolism - Taeniopygia guttata (zebra finch)
KEGG pathway tgu00730
Organism: Taeniopygia guttata (zebra finch) (Eukaryotes > Animals > Birds > Passeriformes)
The steps and any description are KEGG's general ones. This genome's genes are matched to them by orthology.
Class: Metabolism > Metabolism of cofactors and vitamins

Reactions:
Thiamin monophosphate => Thiamine. Thiamin monophosphate + H2O <=> Thiamine + Orthophosphate (R02135, EC 3.1.3.1, 3.1.3.2). Catalysed by alkaline phosphatase: 100219277, 100228856, 100231768, ALPL (100232729); low molecular weight phosphotyrosine protein phosphatase: ACP1 (100222016).
Thiamine => Thiamin diphosphate. ATP + Thiamine <=> AMP + Thiamin diphosphate (R00619, EC 2.7.6.2). Catalysed by thiamine pyrophosphokinase: TPK1 (100220081).
Thiamin diphosphate => Thiamin monophosphate. Thiamin diphosphate + H2O <=> Thiamin monophosphate + Orthophosphate (R00615, EC 3.6.1.15). Catalysed by nucleoside-triphosphatase: NTPCR (100190207).
Thiamin diphosphate => Thiamin triphosphate. Thiamin diphosphate + ADP <=> Thiamin triphosphate + AMP (R11319, EC 2.7.4.3). Catalysed by adenylate kinase: AK2 (100219949), AK8 (100226314), AK5 (100229919), AK7 (100231546), AK4 (115496245).
[Enzyme]-cysteine + L-Cysteine => [Enzyme]-S-sulfanylcysteine. [Enzyme]-cysteine + L-Cysteine <=> [Enzyme]-S-sulfanylcysteine + L-Alanine (R07460, EC 2.8.1.7). Catalysed by cysteine desulfurase: NFS1 (100220384).
